Protein biosynthesis > organelle machinery > plastidial ribosome > small ribosomal subunit proteome
Triticum turgidum, MapMan bin assignment (PLAZA 5.0)

Identifier: 17.7.2.2
Parent bin: Protein biosynthesis > organelle machinery > plastidial ribosome
Child terms with annotated genes: Protein biosynthesis > organelle machinery > plastidial ribosome > small ribosomal subunit proteome > component psRPS1 (1); Protein biosynthesis > organelle machinery > plastidial ribosome > small ribosomal subunit proteome > component psRPS10 (2); Protein biosynthesis > organelle machinery > plastidial ribosome > small ribosomal subunit proteome > component psRPS13 or mtRPS13 (7); Protein biosynthesis > organelle machinery > plastidial ribosome > small ribosomal subunit proteome > component psRPS14 (1); Protein biosynthesis > organelle machinery > plastidial ribosome > small ribosomal subunit proteome > component psRPS15 (8); Protein biosynthesis > organelle machinery > plastidial ribosome > small ribosomal subunit proteome > component psRPS16 (3); Protein biosynthesis > organelle machinery > plastidial ribosome > small ribosomal subunit proteome > component psRPS17 (2); Protein biosynthesis > organelle machinery > plastidial ribosome > small ribosomal subunit proteome > component psRPS18 (1); Protein biosynthesis > organelle machinery > plastidial ribosome > small ribosomal subunit proteome > component psRPS19 (2); Protein biosynthesis > organelle machinery > plastidial ribosome > small ribosomal subunit proteome > component psRPS2 (2); Protein biosynthesis > organelle machinery > plastidial ribosome > small ribosomal subunit proteome > component psRPS20 (2); Protein biosynthesis > organelle machinery > plastidial ribosome > small ribosomal subunit proteome > component psRPS21 or mtRPS21 (3); Protein biosynthesis > organelle machinery > plastidial ribosome > small ribosomal subunit proteome > component psPSRP2 (2); Protein biosynthesis > organelle machinery > plastidial ribosome > small ribosomal subunit proteome > component psPSRP3 (2); Protein biosynthesis > organelle machinery > plastidial ribosome > small ribosomal subunit proteome > component psPSRP4 (2); Protein biosynthesis > organelle machinery > plastidial ribosome > small ribosomal subunit proteome > component psRPS5 (2); Protein biosynthesis > organelle machinery > plastidial ribosome > small ribosomal subunit proteome > component psRPS6 (2); Protein biosynthesis > organelle machinery > plastidial ribosome > small ribosomal subunit proteome > component psRPS7 (8); Protein biosynthesis > organelle machinery > plastidial ribosome > small ribosomal subunit proteome > component psRPS9 (1)

Protein biosynthesis > organelle machinery > plastidial ribosome > small ribosomal subunit proteome > component psRPS1 (1):
TRITD4Av1G058510

Protein biosynthesis > organelle machinery > plastidial ribosome > small ribosomal subunit proteome > component psRPS10 (2):
TRITD4Bv1G157130, TRITD4Av1G015580

Protein biosynthesis > organelle machinery > plastidial ribosome > small ribosomal subunit proteome > component psRPS13 or mtRPS13 (7):
TRITD5Bv1G253200, TRITD4Av1G194620, TRITD1Av1G175800, TRITD4Bv1G144060, TRITD7Bv1G017500, TRITD4Av1G256190, TRITD4Bv1G011560

Protein biosynthesis > organelle machinery > plastidial ribosome > small ribosomal subunit proteome > component psRPS14 (1):
TRITD3Av1G211690

Protein biosynthesis > organelle machinery > plastidial ribosome > small ribosomal subunit proteome > component psRPS15 (8):
TRITD4Av1G093840, TRITD6Bv1G187640, TRITD4Bv1G065630, TRITD4Av1G093740, TRITD2Av1G141380, TRITD3Bv1G075990, TRITD7Bv1G038020, TRITD3Bv1G075900

Protein biosynthesis > organelle machinery > plastidial ribosome > small ribosomal subunit proteome > component psRPS16 (3):
TRITD2Av1G120570, TRITD3Bv1G040970, TRITD7Bv1G038080

Protein biosynthesis > organelle machinery > plastidial ribosome > small ribosomal subunit proteome > component psRPS17 (2):
TRITD2Av1G295530, TRITD2Bv1G265860

Protein biosynthesis > organelle machinery > plastidial ribosome > small ribosomal subunit proteome > component psRPS18 (1):
TRITD3Bv1G076200

Protein biosynthesis > organelle machinery > plastidial ribosome > small ribosomal subunit proteome > component psRPS19 (2):
TRITD4Av1G094220 TRITD6Av1G097150

Protein biosynthesis > organelle machinery > plastidial ribosome > small ribosomal subunit proteome > component psRPS2 (2):
TRITD7Bv1G049390, TRITD2Bv1G247520

Protein biosynthesis > organelle machinery > plastidial ribosome > small ribosomal subunit proteome > component psRPS20 (2):
TRITD3Av1G178810, TRITD3Bv1G160110

Protein biosynthesis > organelle machinery > plastidial ribosome > small ribosomal subunit proteome > component psRPS21 or mtRPS21 (3):
TRITD6Bv1G078190, TRITD6Av1G074150, TRITD7Bv1G121150

Protein biosynthesis > organelle machinery > plastidial ribosome > small ribosomal subunit proteome > component psPSRP2 (2):
TRITD5Av1G127570, TRITD5Bv1G107040

Protein biosynthesis > organelle machinery > plastidial ribosome > small ribosomal subunit proteome > component psPSRP3 (2):
TRITD2Av1G199450, TRITD2Bv1G162830

Protein biosynthesis > organelle machinery > plastidial ribosome > small ribosomal subunit proteome > component psPSRP4 (2):
TRITD7Av1G188610, TRITD7Bv1G132690

Protein biosynthesis > organelle machinery > plastidial ribosome > small ribosomal subunit proteome > component psRPS5 (2):
TRITD4Av1G126170, TRITD4Bv1G075100

Protein biosynthesis > organelle machinery > plastidial ribosome > small ribosomal subunit proteome > component psRPS6 (2):
TRITD4Av1G215980, TRITD5Bv1G244370

Protein biosynthesis > organelle machinery > plastidial ribosome > small ribosomal subunit proteome > component psRPS7 (8):
TRITD1Av1G099700, TRITD2Bv1G099680, TRITD3Av1G245850, TRITD3Bv1G076060, TRITD4Bv1G070470, TRITD4Bv1G144210, TRITD6Bv1G097810, TRITD7Av1G134510

Protein biosynthesis > organelle machinery > plastidial ribosome > small ribosomal subunit proteome > component psRPS9 (1):
TRITD5Av1G208500
